Lysine degradation - Pseudoalteromonas xiamenensis
KEGG pathway pxi00310
Organism: Pseudoalteromonas xiamenensis (Prokaryotes > Bacteria > other Gammaproteobacteria > Pseudoalteromonas)
Projected from a reference pathway through KEGG orthologs, so not all of it need apply to this organism.
Class: Metabolism > Amino acid metabolism

Reactions
- 5-Oxopentanoate <=> Glutarate. 5-Oxopentanoate + NAD+ + H2O <=> Glutarate + NADH + H+ (R02401, EC 1.2.1.20). Catalysed by succinate-semialdehyde dehydrogenase / glutarate-semialdehyde dehydrogenase: J5O05_08360.
- Crotonoyl-CoA => (S)-3-Hydroxybutanoyl-CoA. (S)-3-Hydroxybutanoyl-CoA <=> Crotonoyl-CoA + H2O (R03026, EC 4.2.1.17). Catalysed by 3-hydroxyacyl-CoA dehydrogenase / enoyl-CoA hydratase / 3-hydroxybutyryl-CoA epimerase: fadJ (J5O05_03865).
- (S)-3-Hydroxybutanoyl-CoA <=> Acetoacetyl-CoA. (S)-3-Hydroxybutanoyl-CoA + NAD+ <=> Acetoacetyl-CoA + NADH + H+ (R01975, EC 1.1.1.35). Catalysed by 3-hydroxyacyl-CoA dehydrogenase / enoyl-CoA hydratase / 3-hydroxybutyryl-CoA epimerase: fadJ.
- Acetoacetyl-CoA => Acetyl-CoA. 2 Acetyl-CoA <=> CoA + Acetoacetyl-CoA (R00238, EC 2.3.1.9). Catalysed by acetyl-CoA C-acetyltransferase: J5O05_01800.
- (R)-2-Hydroxyglutarate <=> 2-Oxoglutarate (R13036, EC 1.1.-.-). Catalysed by (R)-2-hydroxyglutarate dehydrogenase: J5O05_20560.
- [Dihydrolipoyllysine-residue succinyltransferase] S-glutaryldihydrolipoyllysine => Glutaryl-CoA. Glutaryl-CoA + Enzyme N6-(dihydrolipoyl)lysine <=> CoA + [Dihydrolipoyllysine-residue succinyltransferase] S-glutaryldihydrolipoyllysine (R02571, EC 2.3.1.61). Catalysed by 2-oxoglutarate dehydrogenase E2 component (dihydrolipoamide succinyltransferase): odhB (J5O05_00590).
- Enzyme N6-(dihydrolipoyl)lysine => Enzyme N6-(lipoyl)lysine. Enzyme N6-(dihydrolipoyl)lysine + NAD+ <=> Enzyme N6-(lipoyl)lysine + NADH + H+ (R07618, EC 1.8.1.4). Catalysed by dihydrolipoyl dehydrogenase: lpdA (J5O05_06470).
